Tetrahydrofolate interconversion in Brevibacterium iodinum ATCC 49514

Class: One-carbon metabolism. Proteins placed by automatic annotation (unreviewed entries).

Member: glycine hydroxymethyltransferase (EC 2.1.2.1). Genes: glyA (BI49514_03163, A0A2H1KLP7)
  (6R)-5,10-methylene-5,6,7,8-tetrahydrofolate + glycine + H2O = (6S)-5,6,7,8-tetrahydrofolate + L-serine [RHEA:15481]
Member: methylenetetrahydrofolate reductase (NADH) (EC 1.5.1.54); methylenetetrahydrofolate reductase [NAD(P)H] (EC 1.5.1.20). Genes: BI49514_01787 (A0A2H1J9X8)
  (6S)-5-methyl-5,6,7,8-tetrahydrofolate + NAD(+) = (6R)-5,10-methylene-5,6,7,8-tetrahydrofolate + NADH + H(+) [RHEA:19821]
Member: formate--tetrahydrofolate ligase (EC 6.3.4.3). Genes: fhs (BI49514_00113, A0A2H1HPM3)
  (6S)-5,6,7,8-tetrahydrofolate + formate + ATP = (6R)-10-formyltetrahydrofolate + ADP + phosphate [RHEA:20221]
Member: methenyltetrahydrofolate cyclohydrolase (EC 3.5.4.9); methylenetetrahydrofolate dehydrogenase (NADP(+)) (EC 1.5.1.5). Genes: folD (BI49514_03164, A0A2H1KM97)
  (6R)-5,10-methenyltetrahydrofolate + H2O = (6R)-10-formyltetrahydrofolate + H(+) [RHEA:23700]
  (6R)-5,10-methylene-5,6,7,8-tetrahydrofolate + NADP(+) = (6R)-5,10-methenyltetrahydrofolate + NADPH [RHEA:22812]
